Lipoprotein biosynthesis (diacylglyceryl transfer) in Succinivibrio dextrinosolvens

Class: Protein modification. Proteins placed by automatic annotation (unreviewed entries).

Member: phosphatidylglycerol--prolipoprotein diacylglyceryl transferase (EC 2.5.1.145). Genes: lgt (SAMN04487865_10126, A0A662ZA60)
  L-cysteinyl-[prolipoprotein] + a 1,2-diacyl-sn-glycero-3-phospho-(1'-sn-glycerol) = an S-1,2-diacyl-sn-glyceryl-L-cysteinyl-[prolipoprotein] + sn-glycerol 1-phosphate + H(+) [RHEA:56712]
